MapMan bin: DNA damage response > base excision repair (BER) > flap structure-specific endonuclease (FEN1)
Species: Hordeum vulgare
Database: MapMan bin assignment (PLAZA 5.0)
Identifier: 14.5.8
Parent bin: DNA damage response > base excision repair (BER)

Genes assigned to this bin (2):
- Horvu_MOREX_1H01G515500
- Horvu_MOREX_5H01G699300
